Model Exported from COBRA Toolbox (emilpaulitz/PCM): MetaCyc:dTDP-beta-L-rhamnose biosynthesis
Organism: Adiantum capillus-veneris
3 reactions and 3 genes.

1. alpha-D-glucose 1,6-phosphomutase (R08639), EC 5.4.2.2
   2 H+, proton + Glucose 1-phosphate <-> D-Glucose 6-phosphate  (chloroplast)

2. dTDP-4-dehydro-6-deoxy-alpha-D-glucose 3,5-epimerase; (R06514), EC 5.1.3.13
   dTDP-4-oxo-6-deoxy-D-glucose -> dTDP-4-dehydro-beta-L-rhamnose  (chloroplast)
   Genes: Potri.001G112000 or Potri.003G120000 or Potri.018G008800
   Note: Evidence and GPR from Uniprot or BRENDA

3. dTDP-beta-L-rhamnose:NADP+ 4-oxidoreductase; (R02777), EC 1.1.1.133
   Nicotinamide adenine dinucleotide phosphate - reduced + H+, proton + dTDP-4-dehydro-beta-L-rhamnose -> Nicotinamide adenine dinucleotide phosphate + dTDP-L-rhamnose  (chloroplast)
   Genes: Potri.001G112000 or Potri.003G120000 or Potri.018G008800
   Note: Evidence and GPR from Uniprot or BRENDA